Organism: Marinobacter mobilis. Proteins placed by automatic annotation (unreviewed entries).

Sub-pathway: acetoacetate from (S)-3-hydroxy-3-methylglutaryl-CoA
Step 1 of 1: hydroxymethylglutaryl-CoA lyase (EC 4.1.3.4). Genes: SAMN04487960_104252 (A0A1H2WR05)
  (3S)-3-hydroxy-3-methylglutaryl-CoA = acetoacetate + acetyl-CoA [RHEA:24404]

Pathway: (S)-3-hydroxy-3-methylglutaryl-CoA degradation (metabolic intermediate metabolism) in Marinobacter mobilis.
